NAD(+) biosynthesis in Mucilaginibacter paludis DSM 18603

Class: Cofactor biosynthesis. Proteins placed by automatic annotation (unreviewed entries).

Sub-pathway: iminoaspartate from L-aspartate (oxidase route)
Step 1 of 1: L-aspartate oxidase (EC 1.4.3.16). Genes: Mucpa_3223 (H1YG63)
  L-aspartate + O2 = iminosuccinate + H2O2 [RHEA:25876]

Sub-pathway: quinolinate from L-kynurenine
Step 2 of 3: kynureninase (EC 3.7.1.3). Genes: kynU (Mucpa_5488, H1YAV1)
  3-hydroxy-L-kynurenine + H2O = 3-hydroxyanthranilate + L-alanine + H(+) [RHEA:25143]
  L-kynurenine + H2O = anthranilate + L-alanine + H(+) [RHEA:16813]

Sub-pathway: quinolinate from iminoaspartate
Step 1 of 1: quinolinate synthase (EC 2.5.1.72). Genes: nadA (Mucpa_3222, H1YG62)
  iminosuccinate + dihydroxyacetone phosphate = quinolinate + phosphate + 2 H2O + H(+) [RHEA:25888]

Sub-pathway: nicotinate D-ribonucleotide from quinolinate
Step 1 of 1: nicotinate-nucleotide diphosphorylase (carboxylating) (EC 2.4.2.19). Genes: Mucpa_5806 (H1Y7M8)
  nicotinate beta-D-ribonucleotide + CO2 + diphosphate = quinolinate + 5-phospho-alpha-D-ribose 1-diphosphate + 2 H(+) [RHEA:12733]

Sub-pathway: deamido-NAD(+) from nicotinate D-ribonucleotide
Step 1 of 1: nicotinate-nucleotide adenylyltransferase (EC 2.7.7.18). Genes: nadD (Mucpa_3690, H1XZU6)
  nicotinate beta-D-ribonucleotide + ATP + H(+) = deamido-NAD(+) + diphosphate [RHEA:22860]

Sub-pathway: NAD(+) from deamido-NAD(+) (L-Gln route)
Step 1 of 1: NAD(+) synthase (glutamine-hydrolyzing) (EC 6.3.5.1). Genes: nadE (Mucpa_4062, H1Y0A4)
  deamido-NAD(+) + L-glutamine + ATP + H2O = L-glutamate + AMP + diphosphate + NAD(+) + H(+) [RHEA:24384]
